One subsystem of YL32 (AGStecher/OMM12-Resource), a genome-scale metabolic model of Enterocloster clostridioformis: 53 reactions and 8 genes.

1. (3R)-3-Hydroxybutanoyl-[acyl-carrier-protein] hydro-lyase, EC 4.2.1.59, 4.2.1.58, 4.2.1.60, 4.2.1.61
   (R)-3-Hydroxybutanoyl-[acyl-carrier protein] → H2O + But-2-enoyl-[acyl-carrier protein]  (cytosol)
   Genes: QQQ98176_1

2. 3-hydroxyacyl-[acyl-carrier-protein] dehydratase (n-C4:0), EC 4.2.1.59, 4.2.1.58, 4.2.1.60, 4.2.1.61
   (R)-3-Hydroxyacyl-[acyl-carrier protein] ⇌ H2O + But-2-enoyl-[acyl-carrier protein]  (cytosol)
   Genes: QQQ98176_1

3. (3R)-3-Hydroxybutanoyl-[acyl-carrier-protein] hydro-lyase, EC 2.3.1.86
   D-3-Hydroxyhexanoyl-[acp] ⇌ H2O + (2E)-Hexenoyl-[acp]  (cytosol)
   Genes: QQQ98176_1 or QQQ99480_1 or QQR01172_1

4. Hexanoyl-[acyl-carrier protein]:oxoacyl- and enoyl-reducing and thioester-hydrolysing), EC 1.3.1.10, 1.3.1.104, 1.3.1.39
   H+ + NADPH + (2E)-Hexenoyl-[acp] → NADP + Hexanoyl-ACP  (cytosol)
   Genes: QQQ98171_1 or QQQ99480_1 or QQR01172_1

5. hexanoyl-[acyl-carrier protein]:malonyl-[acyl-carrier-protein] C-acyltransferase (decarboxylating), EC 2.3.1.179, 2.3.1.41
   H+ + Hexanoyl-ACP + Malonyl-acyl-carrierprotein- → CO2 + 3-oxooctanoyl-acp + ACP  (cytosol)
   Genes: QQQ98174_1 or QQQ99480_1 or QQR01172_1 or QQR04041_1

6. (3R)-3-Hydroxyoctanoyl-[acyl-carrier-protein]:NADP+ oxidoreductase, EC 1.1.1.100
   NADP + (R)-3-Hydroxyoctanoyl-[acyl-carrier protein] ⇌ H+ + NADPH + 3-oxooctanoyl-acp  (cytosol)
   Genes: QQQ98173_1 or QQQ99480_1 or QQR01172_1

7. (3R)-3-Hydroxypalmitoyl-[acyl-carrier-protein] hydro-lyase, EC 2.3.1.86
   R-3-hydroxypalmitoyl-acyl-carrierprotein- ⇌ H2O + (2E)-Hexadecenoyl-[acp]  (cytosol)
   Genes: QQQ98176_1 or QQQ99480_1 or QQR01172_1

8. trans hexadecenoyl-[acp] reductase (NADPH, B-specific), EC 1.3.1.10, 1.3.1.104, 1.3.1.39
   H+ + NADPH + (2E)-Hexadecenoyl-[acp] ⇌ NADP + Palmitoyl-ACP  (cytosol)
   Genes: QQQ98171_1

9. 3-oxoacyl-[acyl-carrier-protein] synthase (n-C18:0), EC 2.3.1.179, 2.3.1.41
   H+ + Malonyl-acyl-carrierprotein- + Palmitoyl-ACP → CO2 + ACP + 3-Oxooctadecanoyl-[acyl-carrier protein]  (cytosol)
   Genes: QQQ98174_1

10. 3-oxoacyl-[acyl-carrier-protein] reductase (n-C18:0), EC 1.1.1.100
   H+ + NADPH + 3-Oxooctadecanoyl-[acyl-carrier protein] ⇌ NADP + R-3-Hydroxyoctadecanoyl-acyl-carrierprotein-  (cytosol)
   Genes: QQQ98173_1

11. 3-hydroxyacyl-[acyl-carrier-protein] dehydratase (n-C18:0), EC 4.2.1.59, 4.2.1.58, 4.2.1.60, 4.2.1.61
   R-3-Hydroxyoctadecanoyl-acyl-carrierprotein- → H2O + trans-octadec-2-enoyl-[acyl-carrier protein]  (cytosol)
   Genes: QQQ98176_1

12. (3R)-3-Hydroxybutanoyl-[acyl-carrier-protein] hydro-lyase, EC 2.3.1.86
   (R)-3-Hydroxyoctanoyl-[acyl-carrier protein] → H2O + (2E)-Octenoyl-[acp]  (cytosol)
   Genes: QQQ98176_1 or QQQ99480_1 or QQR01172_1

13. Octanoyl-[acyl-carrier protein]:malonyl-CoA C-acyltransferase(decarboxylating, oxoacyl- and enoyl-reducing and thioester-hydrolysing), EC 1.3.1.10, 1.3.1.104, 1.3.1.39
   H+ + NADPH + (2E)-Octenoyl-[acp] → NADP + Octanoyl-ACP  (cytosol)
   Genes: QQQ98171_1 or QQQ99480_1 or QQR01172_1

14. Octanoyl-[acyl-carrier protein]:malonyl-[acyl-carrier-protein] C-acyltransferase (decarboxylating), EC 2.3.1.179, 2.3.1.41
   H+ + Octanoyl-ACP + Malonyl-acyl-carrierprotein- → CO2 + 3-oxodecanoyl-acp + ACP  (cytosol)
   Genes: QQQ98174_1 or QQQ99480_1 or QQR01172_1 or QQR04041_1

15. (3R)-3-Hydroxydecanoyl-[acyl-carrier-protein]:NADP+ oxidoreductase, EC 1.1.1.100
   H+ + NADPH + 3-oxodecanoyl-acp → NADP + (R)-3-Hydroxydecanoyl-[acyl-carrier protein]  (cytosol)
   Genes: QQQ98173_1 or QQQ99480_1 or QQR01172_1

16. (3R)-3-Hydroxybutanoyl-[acyl-carrier-protein] hydro-lyase, EC 2.3.1.86
   (R)-3-Hydroxydecanoyl-[acyl-carrier protein] ⇌ H2O + (2E)-Decenoyl-[acp]  (cytosol)
   Genes: QQQ98176_1 or QQQ99480_1 or QQR01172_1

17. fatty-acyl-ACP hydrolase, EC 3.1.2.14
   H2O + Octanoyl-ACP → H+ + ACP + octanoate  (cytosol)

18. (3R)-3-Hydroxypalmitoyl-[acyl-carrier-protein] hydro-lyase, EC 2.3.1.86
   HMA ⇌ H2O + (2E)-Tetradecenoyl-[acp]  (cytosol)
   Genes: QQQ98176_1 or QQQ99480_1 or QQR01172_1

19. (3R)-3-Hydroxypalmitoyl-[acyl-carrier-protein]:NADP+ oxidoreductase, EC 1.1.1.100
   NADP + R-3-hydroxypalmitoyl-acyl-carrierprotein- ⇌ H+ + NADPH + 3-oxohexadecanoyl-acp  (cytosol)
   Genes: QQQ98173_1 or QQQ99480_1 or QQR01172_1

20. (3R)-3-Hydroxyhexanoyl-[acyl-carrier-protein]:NADP+ oxidoreductase, EC 1.1.1.100
   NADP + D-3-Hydroxyhexanoyl-[acp] ⇌ H+ + NADPH + 3-Oxohexanoyl-[acp]  (cytosol)
   Genes: QQQ98173_1 or QQQ99480_1 or QQR01172_1

21. (3R)-3-Hydroxybutanoyl-[acyl-carrier protein]:NADP+ oxidoreductase, EC 1.1.1.100
   NADP + (R)-3-Hydroxybutanoyl-[acyl-carrier protein] ⇌ H+ + NADPH + Acetoacetyl-ACP  (cytosol)
   Genes: QQQ98173_1 or QQQ99480_1 or QQR01172_1

22. (3R)-3-Hydroxydodecanoyl-[acyl-carrier-protein]:NADP+ oxidoreductase, EC 1.1.1.100
   NADP + D-3-Hydroxydodecanoyl-[acp] ⇌ H+ + NADPH + 3-oxododecanoyl-acp  (cytosol)
   Genes: QQQ98173_1 or QQQ99480_1 or QQR01172_1

23. (3R)-3-Hydroxytetradecanoyl-[acyl-carrier-protein]:NADP+ oxidoreductase, EC 1.1.1.100
   NADP + HMA ⇌ H+ + NADPH + 3-oxotetradecanoyl-acp  (cytosol)
   Genes: QQQ98173_1 or QQQ99480_1 or QQR01172_1

24. Tetradecanoyl-[acyl-carrier protein]:malonyl-[acyl-carrier-protein] C-acyltransferase (decarboxylating), EC 2.3.1.179, 2.3.1.41
   H+ + Myristoyl-ACP + Malonyl-acyl-carrierprotein- → CO2 + 3-oxohexadecanoyl-acp + ACP  (cytosol)
   Genes: QQQ98174_1 or QQQ99480_1 or QQR01172_1 or QQR04041_1

25. butyryl-[acyl-carrier protein]:malonyl-[acyl-carrier-protein] C-acyltransferase (decarboxylating), EC 2.3.1.179, 2.3.1.41
   H+ + Butyryl-ACP + Malonyl-acyl-carrierprotein- → CO2 + 3-Oxohexanoyl-[acp] + ACP  (cytosol)
   Genes: QQQ98174_1 or QQQ99480_1 or QQR01172_1 or QQR04041_1

26. Acyl-[acyl-carrier-protein]:malonyl-[acyl-carrier-protein] C-acyltransferase (decarboxylating), EC 2.3.1.179, 2.3.1.41
   H+ + Malonyl-acyl-carrierprotein- + Acetyl-ACP → CO2 + Acetoacetyl-ACP + ACP  (cytosol)
   Genes: QQQ98174_1 or QQQ99480_1 or QQR01172_1 or QQR04041_1

27. Decanoyl-[acyl-carrier protein]:malonyl-[acyl-carrier-protein] C-acyltransferase (decarboxylating), EC 2.3.1.179, 2.3.1.41
   H+ + Decanoyl-ACP + Malonyl-acyl-carrierprotein- → CO2 + 3-oxododecanoyl-acp + ACP  (cytosol)
   Genes: QQQ98174_1 or QQQ99480_1 or QQR01172_1 or QQR04041_1

28. Dodecanoyl-[acyl-carrier protein]: malonyl-CoA C-acyltransferase(decarboxylating, oxoacyl- and enoyl-reducing and thioester-hydrolysing), EC 1.3.1.10, 1.3.1.104, 1.3.1.39
   H+ + NADPH + (2E)-Dodecenoyl-[acp] → NADP + Dodecanoyl-ACP  (cytosol)
   Genes: QQQ98171_1 or QQQ99480_1 or QQR01172_1

29. dodecanoyl-[acyl-carrier-protein]:malonyl-[acyl-carrier-protein] C-acyltransferase (decarboxylating), EC 2.3.1.179, 2.3.1.41
   H+ + Dodecanoyl-ACP + Malonyl-acyl-carrierprotein- → CO2 + 3-oxotetradecanoyl-acp + ACP  (cytosol)
   Genes: QQQ98174_1 or QQQ99480_1 or QQR01172_1 or QQR04041_1

30. Dodecanoyl-[acyl-carrier-protein] hydrolase, EC 3.1.2.21
   H2O + Dodecanoyl-ACP → H+ + ACP + ddca  (cytosol)
   Genes: QQR00491_1

31. Acyl-[acyl-carrier protein]:NADP+ oxidoreductase (A-specific), EC 1.3.1.10, 1.3.1.104, 1.3.1.39
   H+ + NADPH + trans-2,3-Dehydroacyl-[acyl-carrier protein] → NADP + Acyl-[acyl-carrier protein]  (cytosol)
   Genes: QQQ98171_1

32. (3R)-3-Hydroxypalmitoyl-[acyl-carrier protein] hydro-lyase, EC 4.2.1.59, 4.2.1.58, 4.2.1.60, 4.2.1.61
   R-3-hydroxypalmitoyl-acyl-carrierprotein- ⇌ H2O + 2-Hexadecenoyl-[acyl-carrier protein]  (cytosol)
   Genes: QQQ98176_1

33. 3-oxoacyl-[acyl-carrier-protein] synthase (n-C12:1), EC 2.3.1.179, 2.3.1.41
   H+ + Malonyl-acyl-carrierprotein- + cis-dec-3-enoyl-[acyl-carrier protein] → CO2 + ACP + 3-oxo-cis-dodec-5-enoyl-[acyl-carrier protein]  (cytosol)
   Genes: QQQ98174_1

34. 3-oxoacyl-[acyl-carrier-protein] reductase (n-C12:1), EC 1.1.1.100
   H+ + NADPH + 3-oxo-cis-dodec-5-enoyl-[acyl-carrier protein] ⇌ NADP + (R)-3-hydroxy-cis-dodec-5-enoyl-[acyl-carrier protein]  (cytosol)
   Genes: QQQ98173_1

35. 3-hydroxyacyl-[acyl-carrier-protein] dehydratase (n-C12:1), EC 4.2.1.59, 4.2.1.58, 4.2.1.60, 4.2.1.61
   (R)-3-hydroxy-cis-dodec-5-enoyl-[acyl-carrier protein] → H2O + trans-3-cis-5-dodecenoyl-[acyl-carrier protein]  (cytosol)
   Genes: QQQ98176_1

36. 3-oxoacyl-[acyl-carrier-protein] synthase (n-C14:1), EC 2.3.1.179, 2.3.1.41
   H+ + Malonyl-acyl-carrierprotein- + cis-dodec-5-enoyl-[acyl-carrier protein] → CO2 + ACP + 3-oxo-cis-myristol-7-eoyl-[acyl-carrier protein]  (cytosol)
   Genes: QQQ98174_1

37. 3-oxoacyl-[acyl-carrier-protein] reductase (n-C14:1), EC 1.1.1.100
   H+ + NADPH + 3-oxo-cis-myristol-7-eoyl-[acyl-carrier protein] ⇌ NADP + (R)-3-hydroxy-cis-myristol-7-eoyl-[acyl-carrier protein]  (cytosol)
   Genes: QQQ98173_1

38. 3-hydroxyacyl-[acyl-carrier-protein] dehydratase (n-C14:1), EC 4.2.1.59, 4.2.1.58, 4.2.1.60, 4.2.1.61
   (R)-3-hydroxy-cis-myristol-7-eoyl-[acyl-carrier protein] → H2O + trans-3-cis-7-myristoleoyl-[acyl-carrier protein]  (cytosol)
   Genes: QQQ98176_1

39. 3-oxoacyl-[acyl-carrier-protein] synthase (n-C16:1), EC 2.3.1.179, 2.3.1.41
   H+ + Malonyl-acyl-carrierprotein- + Tetradecenoyl-ACP → CO2 + ACP + 3-oxo-cis-palm-9-eoyl-[acyl-carrier protein]  (cytosol)
   Genes: QQQ98174_1

40. 3-oxoacyl-[acyl-carrier-protein] reductase (n-C16:1), EC 1.1.1.100
   H+ + NADPH + 3-oxo-cis-palm-9-eoyl-[acyl-carrier protein] ⇌ NADP + (R)-3-hydroxy-cis-palm-9-eoyl-[acyl-carrier protein]  (cytosol)
   Genes: QQQ98173_1

41. 3-hydroxyacyl-[acyl-carrier-protein] dehydratase (n-C16:1), EC 4.2.1.59, 4.2.1.58, 4.2.1.60, 4.2.1.61
   (R)-3-hydroxy-cis-palm-9-eoyl-[acyl-carrier protein] → H2O + trans-3-cis-9-palmitoleoyl-[acyl-carrier protein]  (cytosol)
   Genes: QQQ98176_1

42. 3-oxoacyl-[acyl-carrier-protein] synthase (n-C18:1), EC 2.3.1.179, 2.3.1.41
   H+ + Malonyl-acyl-carrierprotein- + Hexadecenoyl-ACP → CO2 + ACP + 3-oxo-cis-vacc-11-enoyl-[acyl-carrier protein]  (cytosol)
   Genes: QQQ98174_1

43. 3-oxoacyl-[acyl-carrier-protein] reductase (n-C18:1), EC 1.1.1.100
   H+ + NADPH + 3-oxo-cis-vacc-11-enoyl-[acyl-carrier protein] ⇌ NADP + (R)-3-hydroxy-cis-vacc-11-enoyl-[acyl-carrier protein]  (cytosol)
   Genes: QQQ98173_1

44. 3-hydroxyacyl-[acyl-carrier-protein] dehydratase (n-C18:1), EC 4.2.1.59, 4.2.1.58, 4.2.1.60, 4.2.1.61
   (R)-3-hydroxy-cis-vacc-11-enoyl-[acyl-carrier protein] → H2O + trans-3-cis-11-vacceoyl-[acyl-carrier protein]  (cytosol)
   Genes: QQQ98176_1

45. fatty-acyl-ACP hydrolase, EC 3.1.2.14
   H2O + Decanoyl-ACP → H+ + ACP + Decanoate  (cytosol)

46. fatty-acyl-ACP hydrolase, EC 3.1.2.14
   H2O + Myristoyl-ACP → H+ + ACP + Myristic acid  (cytosol)

47. fatty-acyl-ACP hydrolase, EC 3.1.2.14
   H2O + Octadecanoyl-ACP → H+ + ACP + ocdca  (cytosol)

48. b-ketoacyl synthetase (Iso-C14:0), EC 2.3.1.179, 2.3.1.41
   12 H+ + 8 NADPH + 4 Malonyl-acyl-carrierprotein- + Iso-C6:0 ACP → 4 H2O + 4 CO2 + 8 NADP + 4 ACP + Iso-C14:0 ACP  (cytosol)
   Genes: QQQ98174_1

49. b-ketoacyl synthetase (Iso-C15:0), EC 2.3.1.179, 2.3.1.41
   12 H+ + 8 NADPH + 4 Malonyl-acyl-carrierprotein- + Iso-C7:0 ACP → 4 H2O + 4 CO2 + 8 NADP + 4 ACP + iso-C15:0 ACP  (cytosol)
   Genes: QQQ98174_1

50. b-ketoacyl synthetase (C15:0), EC 2.3.1.179, 2.3.1.41
   15 H+ + 10 NADPH + 5 Malonyl-acyl-carrierprotein- + Fatty Acid (n-C5:0 ACP) → 5 H2O + 5 CO2 + 10 NADP + 5 ACP + pentadecanoyl-ACP (n-C15:0ACP)  (cytosol)
   Genes: QQQ98174_1

51. b-ketoacyl synthetase (Iso-C16:0), EC 2.3.1.179, 2.3.1.41
   15 H+ + 10 NADPH + 5 Malonyl-acyl-carrierprotein- + Iso-C6:0 ACP → 5 H2O + 5 CO2 + 10 NADP + 5 ACP + Iso-C16:0 ACP  (cytosol)
   Genes: QQQ98174_1

52. b-ketoacyl synthetase (C17:0), EC 2.3.1.179, 2.3.1.41
   18 H+ + 12 NADPH + 6 Malonyl-acyl-carrierprotein- + Fatty Acid (n-C5:0 ACP) → 6 H2O + 6 CO2 + 12 NADP + 6 ACP + heptadecanoyl-ACP (n-C17:0ACP)  (cytosol)
   Genes: QQQ98174_1

53. RXN-9548, EC 3.1.2.14
   H2O + Stearoyl-[acyl-carrier protein] → H+ + ACP + ocdca  (cytosol)

Subsystem: tetradecanoate biosynthesis (mitochondria)